Organism: Manihot esculenta
Source: MapMan bin assignment (MapMan store resource 540)

Genes assigned to this bin (1):
- LOC110606707 (UPF0548 protein At2g17695)

MapMan bin: Solute transport > porins > outer membrane porin (OEP23)
Identifier: 24.4.3
Parent bin: Solute transport > porins
